# External stimuli response > temperature > cold response > cold-responsive mRNA chaperone (CSD)

Organism: Setaria italica
Source: MapMan bin assignment (PLAZA 5.0)

Genes assigned to this bin (1):
- Seita.1G109500

Identifier: 26.4.3.2
Parent bin: External stimuli response > temperature > cold response
